A KEGG organism pathway
Organism: Corynebacterium afermentans subsp. lipophilum (Prokaryotes > Bacteria > Actinomycetota > Corynebacterium)
Genes are placed on KEGG's reference pathway by orthology. The organism may not use every step.

Reactions
L-Selenocysteine => L-Alanine + Hydrogen selenide. L-Selenocysteine + Reduced acceptor <=> Hydrogen selenide + L-Alanine + Acceptor (R03599, EC 4.4.1.16). Catalysed by cysteine desulfurase / selenocysteine lyase: csd (CAFEL_05875).
Selenate => Adenylyl selenate. ATP + Selenate <=> Diphosphate + Adenylyl selenate (R04929, EC 2.7.7.4). Catalysed by sulfate adenylyltransferase subunit 1: cysNC (CAFEL_09885); sulfate adenylyltransferase subunit 2: cysD (CAFEL_09890).
L-Selenocysteine => L-Selenocystathionine. O-Phosphorylhomoserine + L-Selenocysteine <=> L-Selenocystathionine + Orthophosphate (R04944, EC 2.5.1.48). Catalysed by cystathionine gamma-synthase: metB (CAFEL_08635).
L-Selenocystathionine => Selenohomocysteine. L-Selenocystathionine + H2O <=> Selenohomocysteine + Ammonia + Pyruvate (R04941, EC 4.4.1.13). Catalysed by cysteine-S-conjugate beta-lyase: patB (CAFEL_08275).
Selenohomocysteine => L-Selenomethionine. Selenohomocysteine + 5-Methyltetrahydropteroyltri-L-glutamate <=> L-Selenomethionine + Tetrahydropteroyltri-L-glutamate (R09365, EC 2.1.1.14). Catalysed by 5-methyltetrahydropteroyltriglutamate--homocysteine methyltransferase: metE (CAFEL_00140).
L-Selenomethionine => Selenomethionyl-tRNA(Met). ATP + L-Selenomethionine + tRNA(Met) <=> AMP + Diphosphate + Selenomethionyl-tRNA(Met) (R04773, EC 6.1.1.10). Catalysed by methionyl-tRNA synthetase: metG (CAFEL_03430).
L-Selenocysteine => L-Selenocystathionine. O-Succinyl-L-homoserine + L-Selenocysteine <=> L-Selenocystathionine + Succinate (R04946, EC 2.5.1.48). Catalysed by cystathionine gamma-synthase: metB.
Selenite => Hydrogen selenide. Hydrogen selenide + 3 NADP+ + 3 H2O <=> Selenite + 3 NADPH + 5 H+ (R03596, EC 1.8.1.9). Catalysed by thioredoxin reductase (NADPH): trxB2 (CAFEL_11110).
Methylselenic acid => Methaneselenol. 2 NADPH + 2 H+ + Methylselenic acid <=> 2 NADP+ + 2 H2O + Methaneselenol (R09372, EC 1.8.1.9). Catalysed by thioredoxin reductase (NADPH): trxB2.

Compounds on the reference map, across all species
Protein; L-Alanine; Hydrogen selenide; Dimethyl selenide; Selenophosphoric acid; L-Selenomethionine; Selenomethionyl-tRNA(Met); Selenite; Adenylyl selenate; L-Selenocysteine; Se-Methyl-L-selenocysteine; Se-Methylselenomethionine; gamma-Glutamyl-Se-methylselenocysteine; Selenate; Selenohomocysteine; L-Selenocystathionine; Methaneselenol; L-Seryl-tRNA(Sec); L-Selenocysteinyl-tRNA(Sec); O-Phosphoseryl-tRNA(Sec); Selenodiglutathione; Glutathioselenol; Trimethylselenonium; 1-Methylseleno-N-acetyl-D-galactosamine; Methylselenic acid; Methylselenopyruvate; Methylselenocysteine Se-oxide

This pathway is Selenocompound metabolism - Corynebacterium afermentans subsp. lipophilum.
KEGG pathway cafe00450
Class: Metabolism > Metabolism of other amino acids
